Lipoprotein biosynthesis (signal peptide cleavage) in Paraclostridium bifermentans

Class: Protein modification. Proteins placed by automatic annotation (unreviewed entries).

Other members. Genes: lspA (D4A35_13985, A0A5P3XHU9)
